Organism: Schrenkiella parvula
Source: MapMan bin assignment (PLAZA 5.0)

Genes assigned to this bin (3):
- Sp6g05570
- Sp6g30160
- Sp7g20980

MapMan bin: Cell cycle organisation > mitosis and meiosis > metaphase to anaphase transition > Anaphase-Promoting Complex/Cyclosome (APC/C)-dependent ubiquitination > activator protein (FZR)
Identifier: 13.3.3.1.3
Parent bin: Cell cycle organisation > mitosis and meiosis > metaphase to anaphase transition > Anaphase-Promoting Complex/Cyclosome (APC/C)-dependent ubiquitination
